Organism: Eucalyptus grandis
Source: MapMan bin assignment (MapMan 3, Phytozome 201)

Genes assigned to this bin (1):
- trilinolein

MapMan bin: lipid metabolism
Identifier: 11.1022
Parent bin: lipid metabolism
